Path2Models BMID000000142228: Chlorocyclohexane and chlorobenzene degradation
Organism: Gordonia sp. KTR9
14 reactions and 5 genes.
The model assigns no subsystems; reactions are grouped by the KEGG pathway of their KEGG reaction, so a group may be only a fragment of its pathway. Arrows are two-way because the pipeline did not curate directions.

1. 4-carboxymethylenebut-2-en-4-olide lactonohydrolase, EC 3.1.1.45
   H2O + trans-dienelactone ⇌ H(+) + maleylacetate  (intracellular)
   Genes: KTR9_4501

2. 4-Carboxymethylenebut-2-en-4-olide lactonohydrolase, EC 3.1.1.45
   H2O + 4-carboxylatomethylenebut-2-en-4-olide ⇌ H(+) + maleylacetate  (intracellular)
   Genes: KTR9_4501

3. catechol:oxygen 1,2-oxidoreductase, EC 1.13.11.1
   2 H(+) + 2-chloro-cis,cis-muconate(2-) ⇌ 3-chlorocatechol + dioxygen  (intracellular)
   Genes: KTR9_4085

4. catechol:oxygen 1,2-oxidoreductase, EC 1.13.11.1
   H(+) + 2,3,5-trichloro-cis,cis-muconate(2-) ⇌ dioxygen + 3,4,6-trichlorocatechol  (intracellular)
   Genes: KTR9_4085

5. benzene,NADH:oxygene 1,2-oxidoreductase, EC 1.14.12.3
   H(+) + NADH(2-) + benzene + dioxygen ⇌ cis-1,2-dihydrobenzene-1,2-diol + NAD(+)  (intracellular)
   Genes: KTR9_1262

6. phenol hydroxylase, EC 1.14.13.-
   H2O + phenol + NAD(+) ⇌ H(+) + NADH(2-) + benzene + dioxygen  (intracellular)
   Genes: KTR9_0051

7. phenol hydroxylase, EC 1.14.13.-, 1.14.13.29, 1.14.13.7
   H(+) + NADH(2-) + phenol + dioxygen ⇌ catechol + H2O + NAD(+)  (intracellular)
   Genes: KTR9_0051

8. R04258, EC 1.13.11.1
   2 H(+) + 3-chloro-cis,cis-muconate(2-) ⇌ 4-chlorocatechol + dioxygen  (intracellular)
   Genes: KTR9_4085

9. tetrachlorocatechol:oxygen 1,2-oxidoreductase, EC 1.13.11.1
   H(+) + tetrachloro-cis,cis-muconate(2-) ⇌ dioxygen + tetrachlorocatechol  (intracellular)
   Genes: KTR9_4085

10. Chloroacetic acid halidohydrolase, EC 3.8.1.10, 3.8.1.2, 3.8.1.3, 3.8.1.9
   H(+) + glycolate + Cl(-) ⇌ chloroacetate + H2O  (intracellular)
   Genes: KTR9_0403

11. 4-carboxymethylenebut-2-en-4-olide lactonohydrolase, EC 3.1.1.45
   H2O + 2,5-dichloro-trans-dienelactone ⇌ H(+) + 2,5-dichloro-4-oxohex-2-enedioate(2-)  (intracellular)
   Genes: KTR9_4501

12. R05511, EC 3.1.1.45
   H2O + cis-2-chloro-4-carboxylatomethylenebut-2-en-1,4-olide ⇌ H(+) + 2-chloromaleylacetate  (intracellular)
   Genes: KTR9_4501

13. Protoanemonin lactonohydrolase, EC 3.1.1.45
   H2O + protoanemonin ⇌ H(+) + cis-Acetylacrylate  (intracellular)
   Genes: KTR9_4501

14. 2,3,5-trichlorodienelactone lactonohydrolase, EC 3.1.1.45
   H2O + 2,3,5-Trichlorodienelactone ⇌ H(+) + 2,3,5-trichloromaleylacetic acid  (intracellular)
   Genes: KTR9_4501

Genes: KTR9_4501, KTR9_4085, KTR9_0403, KTR9_1262, KTR9_0051